Organism: Homo sapiens
Category: Metabolite Pathway / Metabolic

Summary
(9Z)-Tricos-9-enoylcarnitine is an acylcarnitine. The general role of acylcarnitines is to transport acyl-groups, organic acids and fatty acids, from the cytoplasm into the mitochondria so that they can be broken down to produce energy. As part of this process, (9Z)-tricos-9-enoic acid is first transported into the cell via the long-chain fatty acid transport protein 1 (FATP1). Once inside the cell it undergoes a reaction to form an acyl-CoA derivative called (9Z)-tricos-9-enoyl-CoA. This reaction is facilitated by the long-chain fatty-acid CoA ligase 1 protein, which adds a CoA moiety to appropriate acyl groups. Many acyl-CoA groups will then further react with other zwitterionic compounds such as carnitine (to form acylcarnitines) and amino acids (to form acyl amides). The carnitine needed to form acylcarnitines inside the cell is transported into the cell by the organic cation/carnitine transporter 2. In forming an acylcarnitine derivative, (9Z)-tricos-9-enoyl-CoA reacts with L-carnitine to form (9Z)-tricos-9-enoylcarnitine. This reaction is catalyzed by carnitine O-palmitoyltransferase. This enzyme resides in the mitochondrial outer membrane. While this reaction takes place, the (9Z)-tricos-9-enoylcarnitine is moved into the mitochondrial intermembrane space. Following the reaction, the newly synthesized acylcarnitine is transported into the mitochondrial matrix by a mitochondrial carnitine/acylcarnitine carrier protein found in the mitochondrial inner membrane. Once in the matrix, (9Z)-tricos-9-enoylcarnitine can react with the carnitine O-palmitoyltransferase 2 enzyme found in the mitochondrial inner membrane to once again form (9Z)-tricos-9-enoyl-CoA and L-carnitine. (9Z)-Tricos-9-enoyl-CoA then enters into the mitochondrial beta-oxidation pathway to form aceytl-CoA. Acetyl-CoA can go on to enter the TCA cycle, or it can react with L-carnitine to form L-acetylcarnitine in a reaction catalyzed by Carnitine O-acetyltransferase. This reaction can occur in both directions, and L-acetylcarnitine and CoA can react to form acetyl-CoA and L-carnitine in certain circumstances. Finally, acetyl-CoA in the cytosol can be catalyzed by acetyl-CoA carboxylase 1 to form malonyl-CoA, which inhibits the action of carnitine O-palmitoyltransferase 1, thereby preventing (9Z)-tricos-9-enoylcarnitine from forming and thereby preventing it from being transported into the mitochondria.

Reactions among these elements
1. Malonyl-CoA => Acetyl-CoA + Carbon dioxide; enzyme: Malonyl-CoA decarboxylase, mitochondrial (MLYCD)
2. Acetyl-CoA + L-Carnitine <=> L-Acetylcarnitine + Coenzyme A; enzyme: Carnitine O-acetyltransferase (CRAT)
3. L-Acetylcarnitine + L-Carnitine => Acetyl-CoA + Coenzyme A; enzyme: Carnitine O-acetyltransferase (CRAT)
4. Acetyl-CoA => Malonyl-CoA; enzyme: Acetyl-CoA carboxylase 1 (ACACA)

Proteins
Carnitine O-palmitoyltransferase 1, liver isoform (CPT1A, P50416); Long-chain fatty acid transport protein 1 (SLC27A1, Q6PCB7); Mitochondrial carnitine/acylcarnitine carrier protein (SLC25A20, O43772); Long-chain-fatty-acid--CoA ligase 1 (ACSL1, P33121); Acetyl-CoA carboxylase 1 (ACACA, Q13085); Malonyl-CoA decarboxylase, mitochondrial (MLYCD, O95822); Carnitine O-palmitoyltransferase 2, mitochondrial (CPT2, P23786); Carnitine O-acetyltransferase (CRAT, P43155); Transporter

Genes in the diagram
SLC22A5

Compounds and other labels in the diagram
Acetyl-CoA; Adenosine monophosphate; Adenosine triphosphate; Biotin; Carbon dioxide; Coenzyme A; Fatty Acids; L-Acetylcarnitine; L-Carnitine; Magnesium; Malonyl-CoA; Manganese; Pyrophosphate

References
PMID 1607358, PMID 8584017, PMID 14702039, PMID 12189492, PMID 7892212

Pathway: Acylcarnitine (9Z)-Tricos-9-enoylcarnitine (SMP0124421, PW125877)